Organism: Gossypium hirsutum
Source: MapMan bin assignment (PLAZA 5.0)

Genes assigned to this bin (3):
- Gohir.A09G209800
- Gohir.D05G327500
- Gohir.D09G203200

MapMan bin: Protein biosynthesis > translation initiation > Pre-Initiation Complex (PIC) module > eIF3 mRNA-to-PIC binding complex > component eIF3h
Identifier: 17.4.1.3.8
Parent bin: Protein biosynthesis > translation initiation > Pre-Initiation Complex (PIC) module > eIF3 mRNA-to-PIC binding complex
